Target: PKIA
Organism: Homo sapiens
Evidence: text mining, prediction, high-throughput screens or automatic expansion of pathway diagrams; not curated as such by hand
Identifier: P61925
Protein name: cAMP-dependent protein kinase inhibitor alpha

Text-mined or predicted regulation:
1. ERBB3 (Receptor tyrosine-protein kinase erbB-3) acts on PKIA [NetworKIN; PMID 17570479]
2. HCK (Tyrosine-protein kinase HCK) acts on PKIA [NetworKIN; PMID 17570479]
3. FOXA1 (Hepatocyte nuclear factor 3-alpha) regulates transcription of PKIA [PAZAR, DoRothEA confidence D; PMID 21572391]
4. HIF1A (Hypoxia-inducible factor 1-alpha) regulates transcription of PKIA [HTRIdb, PAZAR, DoRothEA confidence D; PMID 19828020]
5. Transcription factors without a cited paper, each regulates transcription of PKIA: CTCF, E2F4, ETS1, GATA3, RUNX1, SOX2, TAL1, TFAP2C, TP53 [PAZAR, DoRothEA confidence D]; FOS [ENCODE-proximal]; GATA2 [ENCODE-proximal, PAZAR, DoRothEA confidence D]